AGORA2 Prevotella histicola F0411: Starch and sucrose metabolism
Organism: Prevotella histicola F0411
11 reactions and 9 genes.
Reactions are grouped by the subsystem they have in other AGORA2 strains.

1. Amylomaltase (maltotriose) (AMALT1), EC 2.4.1.25
   Maltose + maltotriose → D-glucose + Maltotetraose  (cytoplasm)
   Genes: HMPREF9138_RS08090

2. beta-glucosidase (methyl-alpha-D-glucoside) (MADGBG), EC 3.2.1.21
   Water + alpha-Methyl-D-glucoside ⇌ D-glucose + methanol  (cytoplasm)
   Genes: HMPREF9138_RS06655

3. beta-glucosidase (MBDGBG), EC 3.2.1.21
   Water + beta-Methylglucoside ⇌ D-glucose + methanol  (cytoplasm)
   Genes: HMPREF9138_RS06655

4. Amylomaltase (maltotetraose) (AMALT2), EC 2.4.1.25
   Maltose + Maltotetraose → D-glucose + maltopentaose  (cytoplasm)
   Genes: HMPREF9138_RS08090

5. Amylomaltase (maltopentaose) (AMALT3), EC 2.4.1.25
   Maltose + maltopentaose → D-glucose + Maltohexaose  (cytoplasm)
   Genes: HMPREF9138_RS08090

6. Amylomaltase (maltohexaose) (AMALT4), EC 2.4.1.25
   Maltose + Maltohexaose → D-glucose + maltoheptaose  (cytoplasm)
   Genes: HMPREF9138_RS08090

7. 1,4-beta-D-Glucan glucohydrolase (BGLA), EC 3.2.1.21
   cellobiose + Water → 2 D-glucose  (cytoplasm)
   Genes: HMPREF9138_RS06655

8. beta-fructofuranosidase (FFSD), EC 3.2.1.26
   Water + Sucrose 6-phosphate → D-Fructose + D-Glucose 6-phosphate  (cytoplasm)
   Genes: HMPREF9138_RS07820

9. glycogen phosphorylase (GLCP)
   Glycogen + hydrogenphosphate → D-Glucose 1-phosphate  (cytoplasm)
   Genes: HMPREF9138_RS10825

10. Alpha-Glucosidase (MALT), EC 3.2.1.20
   Water + Maltose → 2 D-glucose  (cytoplasm)
   Genes: HMPREF9138_RS09770 or HMPREF9138_RS07210 or HMPREF9138_RS11565 or HMPREF9138_RS09740

11. Alpha, Alpha-Trehalase (TREH), EC 3.2.1.28
   Water + Trehalose → 2 D-glucose  (cytoplasm)
   Genes: HMPREF9138_RS09785